MapMan bin: RNA processing > organelle machinery > pre-RNA splicing > plastidial RNA splicing > trans-splicing factor (PPR4)
Species: Beta vulgaris subsp. vulgaris
Database: MapMan bin assignment (MapMan store resource 534)
Identifier: 16.6.1.1.6
Parent bin: RNA processing > organelle machinery > pre-RNA splicing > plastidial RNA splicing

Genes assigned to this bin (1):
- bv3_063860_wxwc
